Pathway: Selenocompound metabolism - Latilactobacillus graminis
KEGG pathway lgm00450
Organism: Latilactobacillus graminis (Prokaryotes > Bacteria > Bacilli > Latilactobacillus)
Projected from a reference pathway through KEGG orthologs, so not all of it need apply to this organism.
Class: Metabolism > Metabolism of other amino acids

Reactions:
  L-Selenocysteine => L-Alanine + Hydrogen selenide. L-Selenocysteine + Reduced acceptor <=> Hydrogen selenide + L-Alanine + Acceptor (R03599, EC 4.4.1.16). Catalysed by cysteine desulfurase / selenocysteine lyase: LG542_04215.
  L-Selenomethionine => Selenomethionyl-tRNA(Met). ATP + L-Selenomethionine + tRNA(Met) <=> AMP + Diphosphate + Selenomethionyl-tRNA(Met) (R04773, EC 6.1.1.10). Catalysed by methionyl-tRNA synthetase: metG (LG542_01735).
  Selenite => Hydrogen selenide. Hydrogen selenide + 3 NADP+ + 3 H2O <=> Selenite + 3 NADPH + 5 H+ (R03596, EC 1.8.1.9). Catalysed by thioredoxin reductase (NADPH): trxB (LG542_05720), trxB (LG542_06645).
  Methylselenic acid => Methaneselenol. 2 NADPH + 2 H+ + Methylselenic acid <=> 2 NADP+ + 2 H2O + Methaneselenol (R09372, EC 1.8.1.9). Catalysed by thioredoxin reductase (NADPH): trxB.
